L-valine biosynthesis in Sulfuritalea hydrogenivorans sk43H

Class: Amino-acid biosynthesis. Proteins placed by automatic annotation (unreviewed entries).

Sub-pathway: L-valine from pyruvate
Step 1 of 4: acetolactate synthase (EC 2.2.1.6). Genes: ilvH (SUTH_02703, W0SI47), SUTH_02704 (W0SL26)
  2 pyruvate + H(+) = (2S)-2-acetolactate + CO2 [RHEA:25249]
Step 2 of 4: ketol-acid reductoisomerase (NADP(+)) (EC 1.1.1.86); ketol-acid reductoisomerase [NAD(P)(+)] (EC 1.1.1.383). Genes: ilvC (SUTH_02702, W0SIQ5)
  (2R)-2,3-dihydroxy-3-methylbutanoate + NADP(+) = (2S)-2-acetolactate + NADPH + H(+) [RHEA:22068]
  (2R,3R)-2,3-dihydroxy-3-methylpentanoate + NADP(+) = (S)-2-ethyl-2-hydroxy-3-oxobutanoate + NADPH + H(+) [RHEA:13493]
Step 3 of 4: dihydroxy-acid dehydratase (EC 4.2.1.9). Genes: ilvD-1 (SUTH_00291, W0SB39)
  (2R,3R)-2,3-dihydroxy-3-methylpentanoate = (S)-3-methyl-2-oxopentanoate + H2O [RHEA:27694]
  (2R)-2,3-dihydroxy-3-methylbutanoate = 3-methyl-2-oxobutanoate + H2O [RHEA:24809]
Step 4 of 4: branched-chain-amino-acid transaminase (EC 2.6.1.42). Genes: ilvE2 (SUTH_00814, W0SCG5)
  L-valine + 2-oxoglutarate = 3-methyl-2-oxobutanoate + L-glutamate [RHEA:24813]
  L-leucine + 2-oxoglutarate = 4-methyl-2-oxopentanoate + L-glutamate [RHEA:18321]
  L-isoleucine + 2-oxoglutarate = (S)-3-methyl-2-oxopentanoate + L-glutamate [RHEA:24801]
